# Purine metabolism - Paenibacillus xylanexedens
KEGG pathway pxl00230
Organism: Paenibacillus xylanexedens (Prokaryotes > Bacteria > Bacilli > Paenibacillus)
Derived from the reference map by orthology, which does not show that the pathway is active here.
Class: Metabolism > Nucleotide metabolism

De novo purine biosynthesis, PRPP + glutamine => IMP (module M00048, complete in this genome)
Step 1: 5-Phospho-alpha-D-ribose 1-diphosphate + L-Glutamine => 5-Phosphoribosylamine. 5-Phosphoribosylamine + Diphosphate + L-Glutamate <=> L-Glutamine + 5-Phospho-alpha-D-ribose 1-diphosphate + H2O (R01072, EC 2.4.2.14). Catalysed by amidophosphoribosyltransferase: BS614_07305.
Step 2: 5-Phosphoribosylamine => 5'-Phosphoribosylglycinamide. ATP + 5-Phosphoribosylamine + Glycine <=> ADP + Orthophosphate + 5'-Phosphoribosylglycinamide (R04144, EC 6.3.4.13). Catalysed by phosphoribosylamine---glycine ligase: BS614_07325.
Step 3: 5'-Phosphoribosylglycinamide => 5'-Phosphoribosyl-N-formylglycinamide. 10-Formyltetrahydrofolate + 5'-Phosphoribosylglycinamide <=> Tetrahydrofolate + 5'-Phosphoribosyl-N-formylglycinamide (R04325, EC 2.1.2.2). Catalysed by phosphoribosylglycinamide formyltransferase 1: BS614_07315. Alternatively: Formate + ATP + 5'-Phosphoribosylglycinamide <=> ADP + Orthophosphate + 5'-Phosphoribosyl-N-formylglycinamide (R06974, EC 6.3.1.21). Catalysed by phosphoribosylglycinamide formyltransferase 2: BS614_22150.
Step 4: 5'-Phosphoribosyl-N-formylglycinamide => 2-(Formamido)-N1-(5'-phosphoribosyl)acetamidine. ATP + 5'-Phosphoribosyl-N-formylglycinamide + L-Glutamine + H2O <=> ADP + Orthophosphate + 2-(Formamido)-N1-(5'-phosphoribosyl)acetamidine + L-Glutamate (R04463, EC 6.3.5.3). Catalysed by phosphoribosylformylglycinamidine synthase subunit PurS: BS614_07290; phosphoribosylformylglycinamidine synthase subunit PurQ / glutaminase: BS614_07295; phosphoribosylformylglycinamidine synthase subunit PurL: BS614_07300.
Step 5: 2-(Formamido)-N1-(5'-phosphoribosyl)acetamidine => Aminoimidazole ribotide. ATP + 2-(Formamido)-N1-(5'-phosphoribosyl)acetamidine <=> ADP + Orthophosphate + Aminoimidazole ribotide (R04208, EC 6.3.3.1). Catalysed by phosphoribosylformylglycinamidine cyclo-ligase: BS614_07310.
Step 6: Aminoimidazole ribotide => 5-Carboxyamino-1-(5-phospho-D-ribosyl)imidazole. ATP + Aminoimidazole ribotide + HCO3- <=> ADP + Orthophosphate + 5-Carboxyamino-1-(5-phospho-D-ribosyl)imidazole (R07404, EC 6.3.4.18). Catalysed by 5-(carboxyamino)imidazole ribonucleotide synthase: BS614_07270.
Step 7: 5-Carboxyamino-1-(5-phospho-D-ribosyl)imidazole <=> 1-(5-Phospho-D-ribosyl)-5-amino-4-imidazolecarboxylate (R07405, EC 5.4.99.18). Catalysed by 5-(carboxyamino)imidazole ribonucleotide mutase: BS614_07265.
Step 8: 1-(5-Phospho-D-ribosyl)-5-amino-4-imidazolecarboxylate <=> 1-(5'-Phosphoribosyl)-5-amino-4-(N-succinocarboxamide)-imidazole. ATP + 1-(5-Phospho-D-ribosyl)-5-amino-4-imidazolecarboxylate + L-Aspartate <=> ADP + Orthophosphate + 1-(5'-Phosphoribosyl)-5-amino-4-(N-succinocarboxamide)-imidazole (R04591, EC 6.3.2.6). Catalysed by phosphoribosylaminoimidazole-succinocarboxamide synthase: BS614_07280.
Step 9: 1-(5'-Phosphoribosyl)-5-amino-4-(N-succinocarboxamide)-imidazole <=> 1-(5'-Phosphoribosyl)-5-amino-4-imidazolecarboxamide. 1-(5'-Phosphoribosyl)-5-amino-4-(N-succinocarboxamide)-imidazole <=> Fumarate + 1-(5'-Phosphoribosyl)-5-amino-4-imidazolecarboxamide (R04559, EC 4.3.2.2). Catalysed by adenylosuccinate lyase: BS614_07275.
Step 10: 1-(5'-Phosphoribosyl)-5-amino-4-imidazolecarboxamide => 1-(5'-Phosphoribosyl)-5-formamido-4-imidazolecarboxamide. 10-Formyltetrahydrofolate + 1-(5'-Phosphoribosyl)-5-amino-4-imidazolecarboxamide <=> Tetrahydrofolate + 1-(5'-Phosphoribosyl)-5-formamido-4-imidazolecarboxamide (R04560, EC 2.1.2.3). Catalysed by phosphoribosylaminoimidazolecarboxamide formyltransferase / IMP cyclohydrolase: BS614_07320.
Step 11: 1-(5'-Phosphoribosyl)-5-formamido-4-imidazolecarboxamide <=> IMP. IMP + H2O <=> 1-(5'-Phosphoribosyl)-5-formamido-4-imidazolecarboxamide (R01127, EC 3.5.4.10). Catalysed by phosphoribosylaminoimidazolecarboxamide formyltransferase / IMP cyclohydrolase: BS614_07320.

Adenine ribonucleotide degradation, AMP => Urate (module M00958, complete in this genome)
Step 1: AMP => IMP. Reaction R00181. No gene is listed for this step.
Step 2: IMP => Inosine. IMP + H2O <=> Inosine + Orthophosphate (R01126, EC 3.1.3.5). Catalysed by 5'-nucleotidase: BS614_02655; 5'-nucleotidase / UDP-sugar diphosphatase: BS614_09975.
Step 3: From the substrate of step 1: AMP => Adenosine. AMP + H2O <=> Adenosine + Orthophosphate (R00183, EC 3.1.3.5). Catalysed by 5'-nucleotidase: BS614_02655; 5'-nucleotidase / UDP-sugar diphosphatase: BS614_09975.
Step 4: Adenosine => Inosine. Adenosine + H2O <=> Inosine + Ammonia (R01560, EC 3.5.4.4). Catalysed by adenosine deaminase: BS614_10540; purine-nucleoside/S-methyl-5'-thioadenosine phosphorylase / adenosine deaminase: BS614_24410.
Step 5: Inosine <=> Hypoxanthine. Inosine + Orthophosphate <=> Hypoxanthine + alpha-D-Ribose 1-phosphate (R01863, EC 2.4.2.1). Catalysed by purine-nucleoside phosphorylase: BS614_10575, BS614_22890, BS614_26400; purine-nucleoside phosphorylase: BS614_20540; purine-nucleoside/S-methyl-5'-thioadenosine phosphorylase / adenosine deaminase: BS614_24410; purine/pyrimidine-nucleoside phosphorylase: BS614_11075.
Step 6: Hypoxanthine => Xanthine. Hypoxanthine + NAD+ + H2O <=> Xanthine + NADH + H+ (R01768, EC 1.17.1.4). Catalysed by xanthine dehydrogenase molybdenum-binding subunit: BS614_20745; xanthine dehydrogenase FAD-binding subunit: BS614_20750; xanthine dehydrogenase iron-sulfur-binding subunit: BS614_20740.
Step 7: Xanthine => Urate. Xanthine + NAD+ + H2O <=> Urate + NADH + H+ (R02103, EC 1.17.1.4). Catalysed by xanthine dehydrogenase molybdenum-binding subunit: BS614_20745; xanthine dehydrogenase FAD-binding subunit: BS614_20750; xanthine dehydrogenase iron-sulfur-binding subunit: BS614_20740.

Guanine ribonucleotide biosynthesis, IMP => GDP,GTP (module M00050, complete in this genome)
Step 1: IMP => Xanthosine 5'-phosphate. IMP + NAD+ + H2O <=> Xanthosine 5'-phosphate + NADH + H+ (R01130, EC 1.1.1.205). Catalysed by IMP dehydrogenase: BS614_03445.
Step 2: Xanthosine 5'-phosphate => GMP. ATP + Xanthosine 5'-phosphate + Ammonia <=> AMP + Diphosphate + GMP (R01230, EC 6.3.5.2). Catalysed by GMP synthase (glutamine-hydrolysing): BS614_07205. Alternatively: ATP + Xanthosine 5'-phosphate + L-Glutamine + H2O <=> AMP + Diphosphate + GMP + L-Glutamate (R01231, EC 6.3.5.2). Catalysed by GMP synthase (glutamine-hydrolysing): BS614_07205.
Step 3: GMP <=> GDP. ATP + GMP <=> ADP + GDP (R00332, EC 2.7.4.8). Catalysed by guanylate kinase: BS614_23700.
Step 4: GDP <=> GTP. ATP + GDP <=> ADP + GTP (R00330, EC 2.7.4.6). Catalysed by nucleoside-diphosphate kinase: BS614_22550.

Adenine ribonucleotide biosynthesis, IMP => ADP,ATP (module M00049, complete in this genome)
Step 1: IMP => N6-(1,2-Dicarboxyethyl)-AMP. GTP + IMP + L-Aspartate <=> GDP + Orthophosphate + N6-(1,2-Dicarboxyethyl)-AMP (R01135, EC 6.3.4.4). Catalysed by adenylosuccinate synthase: BS614_02815.
Step 2: N6-(1,2-Dicarboxyethyl)-AMP => AMP. N6-(1,2-Dicarboxyethyl)-AMP <=> Fumarate + AMP (R01083, EC 4.3.2.2). Catalysed by adenylosuccinate lyase: BS614_07275.
Step 3: AMP <=> ADP. ATP + AMP <=> 2 ADP (R00127, EC 2.7.4.3). Catalysed by adenylate kinase: BS614_30175.
Step 4: ADP <=> ATP. ATP + NDP <=> ADP + Nucleoside triphosphate (R00331, EC 2.7.4.6). Catalysed by nucleoside-diphosphate kinase: BS614_22550.

Deoxyribonucleotide biosynthesis, ADP/GDP/CDP/UDP => dATP/dGTP/dCTP/dUTP (module M00053, complete in this genome)
Step 1: ADP => dADP. dADP + Thioredoxin disulfide + H2O <=> Thioredoxin + ADP (R02017, EC 1.17.4.1). Catalysed by ribonucleoside-diphosphate reductase alpha chain: BS614_06355, BS614_14320; ribonucleoside-diphosphate reductase beta chain: BS614_06350.
Step 2: dADP <=> dATP. ATP + dADP <=> ADP + dATP (R01137, EC 2.7.4.6). Catalysed by nucleoside-diphosphate kinase: BS614_22550.
Step 3: New starting compound: GDP => dGDP. dGDP + Thioredoxin disulfide + H2O <=> GDP + Thioredoxin (R02019, EC 1.17.4.1). Catalysed by ribonucleoside-diphosphate reductase alpha chain: BS614_06355, BS614_14320; ribonucleoside-diphosphate reductase beta chain: BS614_06350.
Step 4: dGDP <=> dGTP. ATP + dGDP <=> ADP + dGTP (R01857, EC 2.7.4.6). Catalysed by nucleoside-diphosphate kinase: BS614_22550.
Step 5: New starting compound: CDP => dCDP. dCDP + Thioredoxin disulfide + H2O <=> Thioredoxin + CDP (R02024, EC 1.17.4.1). Catalysed by ribonucleoside-diphosphate reductase alpha chain: BS614_06355, BS614_14320; ribonucleoside-diphosphate reductase beta chain: BS614_06350.
Step 6: dCDP => dCTP. ATP + dCDP <=> ADP + dCTP (R02326, EC 2.7.4.6). Catalysed by nucleoside-diphosphate kinase: BS614_22550.
Step 7: New starting compound: UDP => dUDP. dUDP + Thioredoxin disulfide + H2O <=> Thioredoxin + UDP (R02018, EC 1.17.4.1). Catalysed by ribonucleoside-diphosphate reductase alpha chain: BS614_06355, BS614_14320; ribonucleoside-diphosphate reductase beta chain: BS614_06350.
Step 8: dUDP => dUTP. ATP + dUDP <=> ADP + dUTP (R02331, EC 2.7.4.6). Catalysed by nucleoside-diphosphate kinase: BS614_22550.

Purine degradation, xanthine => urea (module M00546, partly present)
Step 1: Xanthine => Urate. Reaction R02103 (BS614_20745, BS614_20750, BS614_20740), as in step 7 of module M00958.
Step 2: Urate => 5-Hydroxyisourate. Urate + Oxygen + H2O <=> 5-Hydroxyisourate + Hydrogen peroxide (R02106, EC 1.7.3.3). Catalysed by urate oxidase / 2-oxo-4-hydroxy-4-carboxy-5-ureidoimidazoline decarboxylase: BS614_20795. Alternatively: Urate + NADH + H+ + Oxygen <=> 5-Hydroxyisourate + NAD+ + H2O (R09514, EC 1.14.13.113). Catalysed by FAD-dependent urate hydroxylase: BS614_13745.
Step 3: 5-Hydroxyisourate => 5-Hydroxy-2-oxo-4-ureido-2,5-dihydro-1H-imidazole-5-carboxylate. 5-Hydroxyisourate + H2O <=> 5-Hydroxy-2-oxo-4-ureido-2,5-dihydro-1H-imidazole-5-carboxylate (R06601, EC 3.5.2.17). Catalysed by 5-hydroxyisourate hydrolase: BS614_20790.
Step 4: 5-Hydroxy-2-oxo-4-ureido-2,5-dihydro-1H-imidazole-5-carboxylate => (S)-Allantoin. 5-Hydroxy-2-oxo-4-ureido-2,5-dihydro-1H-imidazole-5-carboxylate <=> (S)-Allantoin + CO2 (R06604, EC 4.1.1.97). Catalysed by urate oxidase / 2-oxo-4-hydroxy-4-carboxy-5-ureidoimidazoline decarboxylase: BS614_20795.
Step 5: (S)-Allantoin <=> Allantoate. (S)-Allantoin + H2O <=> Allantoate (R02425, EC 3.5.2.5). Catalysed by allantoinase: BS614_20785.
Step 6: Allantoate <=> Urea. Reaction R02422. No gene is listed for this step.

Guanine ribonucleotide degradation, GMP => Urate (module M00959, partly present)
Step 1: GMP => Guanosine. GMP + H2O <=> Guanosine + Orthophosphate (R01227, EC 3.1.3.5). Catalysed by 5'-nucleotidase: BS614_02655; 5'-nucleotidase / UDP-sugar diphosphatase: BS614_09975.
Step 2: Guanosine <=> Guanine. Guanosine + Orthophosphate <=> Guanine + alpha-D-Ribose 1-phosphate (R02147, EC 2.4.2.1). Catalysed by purine-nucleoside phosphorylase: BS614_10575, BS614_22890, BS614_26400; purine-nucleoside phosphorylase: BS614_20540; purine-nucleoside/S-methyl-5'-thioadenosine phosphorylase / adenosine deaminase: BS614_24410; purine/pyrimidine-nucleoside phosphorylase: BS614_11075.
Step 3: Guanine => Xanthine. Reaction R01676. No gene is listed for this step.
Step 4: Xanthine => Urate. Reaction R02103 (BS614_20745, BS614_20750, BS614_20740), as in step 7 of module M00958.

Further reactions
* D-Ribose 5-phosphate => 5-Phospho-alpha-D-ribose 1-diphosphate. ATP + D-Ribose 5-phosphate <=> AMP + 5-Phospho-alpha-D-ribose 1-diphosphate (R01049, EC 2.7.6.1). Catalysed by ribose-phosphate pyrophosphokinase: BS614_03225, BS614_03830.
* 1-(5'-Phosphoribosyl)-5-amino-4-imidazolecarboxamide <=> 5-Amino-4-imidazolecarboxyamide. 1-(5'-Phosphoribosyl)-5-amino-4-imidazolecarboxamide + Diphosphate <=> 5-Amino-4-imidazolecarboxyamide + 5-Phospho-alpha-D-ribose 1-diphosphate (R04378, EC 2.4.2.7). Catalysed by adenine phosphoribosyltransferase: BS614_27095.
* Adenine => Hypoxanthine. Adenine + H2O <=> Hypoxanthine + Ammonia (R01244, EC 3.5.4.2). Catalysed by adenine deaminase: BS614_00955, BS614_14510.
* Hypoxanthine => IMP. IMP + Diphosphate <=> Hypoxanthine + 5-Phospho-alpha-D-ribose 1-diphosphate (R01132, EC 2.4.2.8). Catalysed by hypoxanthine phosphoribosyltransferase: BS614_03320.
* Adenine <=> Deoxyadenosine. Deoxyadenosine + Orthophosphate <=> Adenine + 2-Deoxy-D-ribose 1-phosphate (R02557, EC 2.4.2.1). Catalysed by purine-nucleoside phosphorylase: BS614_10575, BS614_22890, BS614_26400; purine-nucleoside phosphorylase: BS614_20540.
* Deoxyadenosine => dAMP. ATP + Deoxyadenosine <=> ADP + dAMP (R02089, EC 2.7.1.76). Catalysed by deoxyadenosine/deoxycytidine kinase: BS614_08245.
* dAMP <=> dADP. ATP + dAMP <=> ADP + dADP (R01547, EC 2.7.4.3). Catalysed by adenylate kinase: BS614_30175.
* dAMP <=> Deoxyadenosine. dAMP + H2O <=> Deoxyadenosine + Orthophosphate (R02088, EC 3.1.3.5). Catalysed by 5'-nucleotidase: BS614_02655; 5'-nucleotidase / UDP-sugar diphosphatase: BS614_09975.
* Deoxyadenosine => Deoxyinosine. Deoxyadenosine + H2O <=> Deoxyinosine + Ammonia (R02556, EC 3.5.4.4). Catalysed by adenosine deaminase: BS614_10540.
* Deoxyinosine <=> Hypoxanthine. Deoxyinosine + Orthophosphate <=> Hypoxanthine + 2-Deoxy-D-ribose 1-phosphate (R02748, EC 2.4.2.1). Catalysed by purine-nucleoside phosphorylase: BS614_10575, BS614_22890, BS614_26400; purine-nucleoside phosphorylase: BS614_20540.
* AMP <=> Adenine. AMP + Diphosphate <=> Adenine + 5-Phospho-alpha-D-ribose 1-diphosphate (R00190, EC 2.4.2.7). Catalysed by adenine phosphoribosyltransferase: BS614_27095.
* Adenosine <=> Adenine. Adenosine + Orthophosphate <=> Adenine + alpha-D-Ribose 1-phosphate (R01561, EC 2.4.2.1). Catalysed by purine-nucleoside phosphorylase: BS614_10575, BS614_22890, BS614_26400; purine-nucleoside phosphorylase: BS614_20540; purine-nucleoside/S-methyl-5'-thioadenosine phosphorylase / adenosine deaminase: BS614_24410; purine/pyrimidine-nucleoside phosphorylase: BS614_11075.
* Xanthine => Xanthosine 5'-phosphate. Xanthosine 5'-phosphate + Diphosphate <=> Xanthine + 5-Phospho-alpha-D-ribose 1-diphosphate (R02142, EC 2.4.2.22, 2.4.2.8). Catalysed by hypoxanthine phosphoribosyltransferase: BS614_03320; xanthine phosphoribosyltransferase: BS614_06575, BS614_14250.
* Xanthosine 5'-phosphate => Xanthosine. Xanthosine 5'-phosphate + H2O <=> Xanthosine + Orthophosphate (R02719, EC 3.1.3.5). Catalysed by 5'-nucleotidase: BS614_02655; 5'-nucleotidase / UDP-sugar diphosphatase: BS614_09975.
* Xanthosine <=> Xanthine. Xanthosine + Orthophosphate <=> Xanthine + alpha-D-Ribose 1-phosphate (R02297, EC 2.4.2.1). Catalysed by purine-nucleoside phosphorylase: BS614_10575, BS614_22890, BS614_26400; purine-nucleoside phosphorylase: BS614_20540; purine/pyrimidine-nucleoside phosphorylase: BS614_11075.
* Allantoate => (S)-Ureidoglycine. Allantoate + H2O <=> (S)-Ureidoglycine + Ammonia + CO2 (R02423, EC 3.5.3.9). Catalysed by allantoate deiminase: BS614_20780.
* Urea => HCO3- + Ammonia. Urea + 2 H2O <=> HCO3- + 2 Ammonia (R13420, EC 3.5.1.5). Catalysed by urease subunit alpha: BS614_10880; urease subunit beta: BS614_10885; urease subunit gamma: BS614_10890.
* (S)-Ureidoglycine => Glycine + Oxalureate. (S)-Ureidoglycine + Glyoxylate <=> Glycine + Oxalureate (R10908, EC 2.6.1.112). Catalysed by (S)-ureidoglycine---glyoxylate transaminase: BS614_20775.
* P1,P4-Bis(5'-adenosyl)tetraphosphate => ADP. P1,P4-Bis(5'-adenosyl)tetraphosphate + H2O <=> 2 ADP (R00125, EC 3.6.1.41). Catalysed by bis(5'-nucleosyl)-tetraphosphatase (symmetrical): BS614_25035.
* ATP => dATP. ATP + Formate <=> dATP + CO2 + H2O (R11634, EC 1.1.98.6). Catalysed by ribonucleoside-triphosphate reductase (formate): BS614_00810.
* Guanine => GMP. GMP + Diphosphate <=> Guanine + 5-Phospho-alpha-D-ribose 1-diphosphate (R01229, EC 2.4.2.22, 2.4.2.8). Catalysed by hypoxanthine phosphoribosyltransferase: BS614_03320; xanthine phosphoribosyltransferase: BS614_06575, BS614_14250.
* dGTP => dGMP. dGTP + H2O <=> dGMP + Diphosphate (R01855, EC 3.6.1.-). Catalysed by XTP/dITP diphosphohydrolase: BS614_27560.
* dGMP <=> Deoxyguanosine. dGMP + H2O <=> Deoxyguanosine + Orthophosphate (R01968, EC 3.1.3.5). Catalysed by 5'-nucleotidase: BS614_02655; 5'-nucleotidase / UDP-sugar diphosphatase: BS614_09975.
* Deoxyguanosine <=> dGMP. ATP + Deoxyguanosine <=> ADP + dGMP (R01967, EC 2.7.1.113). Catalysed by deoxyguanosine kinase: BS614_08240.
* dGMP <=> dGDP. ATP + dGMP <=> ADP + dGDP (R02090, EC 2.7.4.8). Catalysed by guanylate kinase: BS614_23700.
* N6-Succino-2-amino-2'-deoxyadenylate => dZMP. N6-Succino-2-amino-2'-deoxyadenylate <=> dZMP + Fumarate (R12851, EC 4.3.2.2). Catalysed by adenylosuccinate lyase: BS614_07275.
* dZMP => dZDP. dZMP + ATP <=> dZDP + ADP (R12852, EC 2.7.4.8). Catalysed by guanylate kinase: BS614_23700.
* dZDP => dZTP. dZDP + ATP <=> dZTP + ADP (R12853, EC 2.7.4.6). Catalysed by nucleoside-diphosphate kinase: BS614_22550.
* Deoxyguanosine <=> Guanine. Deoxyguanosine + Orthophosphate <=> Guanine + 2-Deoxy-D-ribose 1-phosphate (R01969, EC 2.4.2.1). Catalysed by purine-nucleoside phosphorylase: BS614_10575, BS614_22890, BS614_26400; purine-nucleoside phosphorylase: BS614_20540.
* dGTP => Deoxyguanosine. dGTP + H2O <=> Deoxyguanosine + Triphosphate (R01856, EC 3.1.5.1). Catalysed by dGTPase: BS614_10215.
* GTP => Guanosine 3'-diphosphate 5'-triphosphate. ATP + GTP <=> AMP + Guanosine 3'-diphosphate 5'-triphosphate (R00429, EC 2.7.6.5). Catalysed by GTP diphosphokinase / guanosine-3',5'-bis(diphosphate) 3'-diphosphatase: BS614_27085; GTP pyrophosphokinase: BS614_14200, BS614_16685.
* Guanosine 3'-diphosphate 5'-triphosphate <=> Guanosine 3',5'-bis(diphosphate). Guanosine 3'-diphosphate 5'-triphosphate + H2O <=> Guanosine 3',5'-bis(diphosphate) + Orthophosphate (R03409, EC 3.6.1.11, 3.6.1.40). Catalysed by exopolyphosphatase / guanosine-5'-triphosphate,3'-diphosphate pyrophosphatase: BS614_28305.
* Guanosine 3',5'-bis(diphosphate) <=> GDP. Guanosine 3',5'-bis(diphosphate) + H2O <=> GDP + Diphosphate (R00336, EC 3.1.7.2). Catalysed by GTP diphosphokinase / guanosine-3',5'-bis(diphosphate) 3'-diphosphatase: BS614_27085.
* GTP => dGTP. GTP + Formate <=> dGTP + CO2 + H2O (R11633, EC 1.1.98.6). Catalysed by ribonucleoside-triphosphate reductase (formate): BS614_00810.
* IDP <=> ITP. ATP + IDP <=> ADP + ITP (R00722, EC 2.7.4.6). Catalysed by nucleoside-diphosphate kinase: BS614_22550.
* ITP => IMP. ITP + H2O <=> IMP + Diphosphate (R00720, EC 3.6.1.66). Catalysed by XTP/dITP diphosphohydrolase: BS614_27560.
* ADP-ribose => D-Ribose 5-phosphate. ADP-ribose + H2O <=> AMP + D-Ribose 5-phosphate (R01054, EC 3.6.1.13, 3.6.1.-). Catalysed by ADP-ribose diphosphatase: BS614_22920.
* alpha-D-Ribose 1-phosphate <=> D-Ribose 5-phosphate (R01057, EC 5.4.2.2, 5.4.2.7). Catalysed by phosphoglucomutase: BS614_00140; phosphopentomutase: BS614_20545.
* XTP => Xanthosine 5'-phosphate. XTP + H2O <=> Xanthosine 5'-phosphate + Diphosphate (R02720, EC 3.6.1.66). Catalysed by XTP/dITP diphosphohydrolase: BS614_27560.
* dIDP <=> dITP. ATP + dIDP <=> ADP + dITP (R03530, EC 2.7.4.6). Catalysed by nucleoside-diphosphate kinase: BS614_22550.
* dITP => 2'-Deoxyinosine 5'-phosphate. dITP + H2O <=> 2'-Deoxyinosine 5'-phosphate + Diphosphate (R03531, EC 3.6.1.66). Catalysed by XTP/dITP diphosphohydrolase: BS614_27560.
* 2',3'-Cyclic AMP => 3'-AMP. 2',3'-Cyclic AMP + H2O <=> 3'-AMP (R03537, EC 3.1.4.16). Catalysed by 2',3'-cyclic-nucleotide 2'-phosphodiesterase / 3'-nucleotidase: BS614_02300, BS614_05930, BS614_08990; 2',3'-cyclic-nucleotide 2'-phosphodiesterase: BS614_15390.
* 3'-AMP => Adenosine. 3'-AMP + H2O <=> Adenosine + Orthophosphate (R01562, EC 3.1.3.6). Catalysed by 2',3'-cyclic-nucleotide 2'-phosphodiesterase / 3'-nucleotidase: BS614_02300, BS614_05930, BS614_08990.
* 2',3'-Cyclic GMP => Guanosine 3'-phosphate. 2',3'-Cyclic GMP + H2O <=> Guanosine 3'-phosphate (R05135, EC 3.1.4.16). Catalysed by 2',3'-cyclic-nucleotide 2'-phosphodiesterase / 3'-nucleotidase: BS614_02300, BS614_05930, BS614_08990; 2',3'-cyclic-nucleotide 2'-phosphodiesterase: BS614_15390.
* Guanosine 3'-phosphate => Guanosine. Guanosine 3'-phosphate + H2O <=> Guanosine + Orthophosphate (R02148, EC 3.1.3.6). Catalysed by 2',3'-cyclic-nucleotide 2'-phosphodiesterase / 3'-nucleotidase: BS614_02300, BS614_05930, BS614_08990.
* Sulfate => Adenylyl sulfate. ATP + Sulfate <=> Diphosphate + Adenylyl sulfate (R00529, EC 2.7.7.4). Catalysed by sulfate adenylyltransferase: BS614_30110.
* Adenylyl sulfate => 3'-Phosphoadenylyl sulfate. ATP + Adenylyl sulfate <=> ADP + 3'-Phosphoadenylyl sulfate (R00509, EC 2.7.1.25). Catalysed by adenylylsulfate kinase: BS614_13185.

Modules complete in this genome
* De novo purine biosynthesis, PRPP + glutamine => IMP (M00048)
* Adenine ribonucleotide biosynthesis, IMP => ADP,ATP (M00049)
* Guanine ribonucleotide biosynthesis, IMP => GDP,GTP (M00050)
* Deoxyribonucleotide biosynthesis, ADP/GDP/CDP/UDP => dATP/dGTP/dCTP/dUTP (M00053)
* PRPP biosynthesis, ribose-5P => PRPP (M00005)
* Adenine ribonucleotide degradation, AMP => Urate (M00958)
